Flagellar assembly - Flavobacterium magnum
KEGG pathway fmg02040
Organism: Flavobacterium magnum (Prokaryotes > Bacteria > Bacteroidota > Flavobacterium)
Derived from the reference map by orthology, which does not show that the pathway is active here.
Only part of this genome's gene assignments is listed here.
Class: Cellular Processes > Cell motility

[Genes]
rpoN (HYN48_02175): RNA polymerase sigma-54 factor [K03092]
